Protein modification > phosphorylation > TKL protein kinase superfamily > URK kinase families
Oryza alta, MapMan bin assignment (PLAZA 5.0)

Identifier: 18.4.1.29
Parent bin: Protein modification > phosphorylation > TKL protein kinase superfamily
Child terms with annotated genes: Protein modification > phosphorylation > TKL protein kinase superfamily > URK kinase families > protein kinase (URK-1) (6); Protein modification > phosphorylation > TKL protein kinase superfamily > URK kinase families > protein kinase (URK-2) (2); Protein modification > phosphorylation > TKL protein kinase superfamily > URK kinase families > protein kinase (URK-3) (3)

Protein modification > phosphorylation > TKL protein kinase superfamily > URK kinase families > protein kinase (URK-1) (6):
- GWHGAZTO089808
- GWHGAZTO046209
- GWHGAZTO042117
- GWHGAZTO032247
- GWHGAZTO029625
- GWHGAZTO079301

Protein modification > phosphorylation > TKL protein kinase superfamily > URK kinase families > protein kinase (URK-2) (2):
GWHGAZTO030000, GWHGAZTO079682

Protein modification > phosphorylation > TKL protein kinase superfamily > URK kinase families > protein kinase (URK-3) (3):
- GWHGAZTO060473
- GWHGAZTO031077
- GWHGAZTO007955
